glycine biosynthesis II

Organism: Rhodobacter sphaeroides 2.4.1
Source: GCF_000012905Cyc 28.1 (computationally predicted pathway/genome database)

Identifier: GLYCINE-SYN2-PWY
Pathway class: Glycine Biosynthesis
Sub-pathways: glycine cleavage
Linked pathways: glycine -> L-serine + a tetrahydrofolate <=> glycine + a 5,10-methylenetetrahydrofolate + H2O -> tetrapyrrole biosynthesis II (from glycine)
Evidence: computational

Reactions in order:
1. a [glycine-cleavage complex H protein] N6-dihydrolipoyl-L-lysine + a 5,10-methylenetetrahydrofolate + ammonium <=> a [glycine-cleavage complex H protein] N6-aminomethyldihydrolipoyl-L-lysine + a tetrahydrofolate (EC 2.1.2.10; GCVT-RXN)
   enzyme: putative aminomethyltransferase, tetrahydrofolate dependent, encoded by gcvT (RSP_2193)
   enzyme: putative sarcosine oxidase, alpha subunit, encoded by soxA (RSP_2689)
2. a [glycine-cleavage complex H protein] N6-aminomethyldihydrolipoyl-L-lysine + CO2 <=> glycine + a [glycine-cleavage complex H protein] N6-[(R)-lipoyl]-L-lysine + H+ (EC 1.4.4.2; GCVP-RXN)
   enzyme: glycine dehydrogenase, encoded by gcvP (RSP_2195)
   enzyme: putative aminomethyltransferase, tetrahydrofolate dependent, encoded by gcvT (RSP_2193)
3. a [glycine-cleavage complex H protein] N6-[(R)-lipoyl]-L-lysine + NADH + H+ <=> a [glycine-cleavage complex H protein] N6-dihydrolipoyl-L-lysine + NAD+ (EC 1.8.1.4; RXN-8629)
   enzyme: Dihydrolipoamide dehydrogenase, encoded by RSP_0962
   enzyme: putative aminomethyltransferase, tetrahydrofolate dependent, encoded by gcvT (RSP_2193)
   enzyme: dihydrolipoamide dehydrogenase, encoded by RSP_2968

Genes (5): gcvT, soxA, gcvP, RSP_0962, RSP_2968
